EMBL GEMs Actinopolyspora xinjiangensis DSM 46732: Fatty Acid Metabolism
Organism: Actinopolyspora xinjiangensis DSM 46732
7 reactions and 5 genes.
The model file names no subsystems; reactions are grouped by the subsystem or pathway that their identifiers have in BiGG, VMH, KEGG or MetaCyc, so a group may be only a fragment of its pathway.

1. FAO10
   ATP + 9 CoA + 7 FAD + 8 H2O + 8 NAD+ + Octadecenoate (n-C18:1) -> 9 Acetyl-CoA + AMP + 7 FADH2 + 8 H+ + 8 NADH + Diphosphate  (cytosol)
   Genes: WP_092601055.1 and WP_092601715.1 and WP_092601829.1 and WP_092601831.1

2. FAO11
   ATP + 8 CoA + 6 FAD + 7 H2O + Hexadecenoate (n-C16:1) + 7 NAD+ -> 8 Acetyl-CoA + AMP + 6 FADH2 + 7 H+ + 7 NADH + Diphosphate  (cytosol)
   Genes: WP_092601055.1 and WP_092601715.1 and WP_092601829.1 and WP_092601831.1

3. Fatty acid oxidation (n-C16:0) (FAO2)
   ATP + 8 CoA + 7 FAD + 7 H2O + Hexadecanoate (n-C16:0) + 7 NAD+ -> 8 Acetyl-CoA + AMP + 7 FADH2 + 7 H+ + 7 NADH + Diphosphate  (cytosol)
   Genes: WP_092601055.1 and WP_092601715.1 and WP_092601829.1 and WP_092601831.1

4. Fatty acid oxidation (octadecanoate) (FAO3)
   ATP + 9 CoA + 8 FAD + 8 H2O + 8 NAD+ + Octadecanoate (n-C18:0) -> 9 Acetyl-CoA + AMP + 8 FADH2 + 8 H+ + 8 NADH + Diphosphate  (cytosol)
   Genes: WP_092601055.1 and WP_092601715.1 and WP_092601829.1 and WP_092601831.1

5. Fatty acid synthase  n C140 (FAS140), EC 2.3.1.85
   Dodecanoate (n-C12:0) + 3 H+ + Malonyl-CoA + 2 NADPH -> CO2 + CoA + H2O + 2 NADP+ + Tetradecanoate (n-C14:0)  (cytosol)
   Genes: WP_092601464.1

6. Fatty acid oxidation (tetradecanoate) (FAO1)
   ATP + 7 CoA + 6 FAD + 6 H2O + 6 NAD+ + Tetradecanoate (n-C14:0) -> 7 Acetyl-CoA + AMP + 6 FADH2 + 6 H+ + 6 NADH + Diphosphate  (cytosol)
   Genes: WP_092601055.1 and WP_092601715.1 and WP_092601829.1 and WP_092601831.1

7. FAS200
   3 H+ + Malonyl-CoA + 2 NADPH + Octadecanoate (n-C18:0) -> CO2 + CoA + H2O + 2 NADP+ + Arachidic acid  (cytosol)